Pathway: Biosynthesis of various other secondary metabolites - Streptomyces fungicidicus
KEGG pathway sfug00997
Organism: Streptomyces fungicidicus (Prokaryotes > Bacteria > Actinomycetota > Streptomyces)
Genes are placed on KEGG's reference pathway by orthology. The organism may not use every step.
Only part of this genome's gene assignments is listed here.
Class: Metabolism > Biosynthesis of other secondary metabolites

[Reactions]
  Dimethylallyl diphosphate + Isopentenyl diphosphate <=> Diphosphate + Geranyl diphosphate (R01658, EC 2.5.1.1). Catalysed by geranylgeranyl diphosphate synthase, type I: CNQ36_23810, CNQ36_26845, CNQ36_31005.
  Geranyl diphosphate + Isopentenyl diphosphate <=> Diphosphate + trans,trans-Farnesyl diphosphate (R02003, EC 2.5.1.10). Catalysed by geranylgeranyl diphosphate synthase, type I: CNQ36_23810, CNQ36_26845, CNQ36_31005.
  trans,trans-Farnesyl diphosphate + Isopentenyl diphosphate <=> Diphosphate + Geranylgeranyl diphosphate (R02061, EC 2.5.1.29). Catalysed by geranylgeranyl diphosphate synthase, type I: CNQ36_23810, CNQ36_26845, CNQ36_31005.
